Glycerol degradation via glycerol kinase pathway in Photorhabdus thracensis

Class: Polyol metabolism. Proteins placed by automatic annotation (unreviewed entries).

Sub-pathway: sn-glycerol 3-phosphate from glycerol
Step 1 of 1: glycerol kinase (EC 2.7.1.30). Genes: glpK (VY86_07195, A0A0F7LM86)
  glycerol + ATP = sn-glycerol 3-phosphate + ADP + H(+) [RHEA:21644]
